Exchange and demand reactions in Clostridium josui JCM 17888
Subsystem of EMBL GEMs Clostridium josui JCM 17888, a genome-scale metabolic model of Clostridium josui JCM 17888. It holds 151 reactions.

Boundary reactions, extracellular space, both ways: (S)-Propane-1,2-diol; H2O; H+; 2-Phosphoglycolate; L-Leucine; 3-Methylbutanoic acid; L-alanine-D-glutamate-meso-2,6-diaminoheptanedioate; 4-Aminobenzoate; L-Alanine; Chloride; 5-Methylthio-D-ribose; L-Arabinose; Acetoacetate; Acetaldehyde; Acetate; Choline; Phosphate; Riboflavin; Adenosine; Inosine; Ammonium; Adenine; D-Alanyl-D-alanine; L-Cysteine; D-Alanine; L-Glutamine; L-Threonine; L-Arginine; Allantoin; Cys-Gly; N-Acetyl-D-glucosamine(anhydrous)N-Acetylmuramic acid; Fe3+; L-Lysine; Arsenite; Arsenate; Potassium; L-Proline; Methanol; Butanol; Butanesulfonate; Butyrate (n-C4:0); Benzoate; Calcium; 1,5-Diaminopentane; Cellulose (n=4 repeating units); Citrate; Magnesium; Mn2+; Co2+; Zinc; Succinate; Formate; CO2; Carbon monoxide; Cu2+; O2; L-Glutamate; Cytidine; Decanoate (n-C10:0); D-Lactate; Celluose (n=500 repeating units, beta-1,4 glc); Ethanesulfonate; Ethanol; H2; Fe2+; Folate; Fumarate; Sn-Glycero-3-phosphoethanolamine; Glycerophosphoglycerol; Reduced glutathione; D-Glucuronate; Beta-1,3/1,4-glucan (Barley, n=1500, Glc beta1->3,4 Glc); Beta-1,3/1,4-glucan (Barley, n=6, Glc beta1->3,4 Glc); Beta-1,3/1,4-glucan (Barley, n=4, Glc beta1->3,4 Glc); D-Glyceraldehyde; Glycine betaine; Glycolate; Glycerol; Oxidized glutathione; Hydrogen peroxide; Guanine; Hydrogen sulfide; 3-hydroxycinnamic acid; Protoheme; 4-Hydroxyphenylacetate; Hypoxanthine; Hexanoate (n-C6:0); Taurine; Isobutyrate; Indole 3 acetaldehyde; L-Isoleucine; Myo-Inositol; Isethionic acid; Alpha L Arabinan; Lactose; L-Cysteate; L-Lactate; Laminaribiose; Two linked disacharide pentapeptide murein units (uncrosslinked, middle of chain); Two disacharide linked murein units, pentapeptide crosslinked tetrapeptide (A2pm->D-ala) (middle of chain); Two disacharide linked murein units, pentapeptide corsslinked tripeptide (A2pm->A2pm) (middle of chain); Three linked disacharide pentapeptide murein units (uncrosslinked, middle of chain); Three disacharide linked murein units (pentapeptide crosslinked tetrapeptide (A2pm->D-ala) tetrapeptide corsslinked tetrapeptide (A2pm->D-ala)) (middle of chain); Two disacharide linked murein units, tetrapeptide corsslinked tetrapeptide (A2pm->D-ala) (middle of chain); Three disacharide linked murein units (tetrapeptide crosslinked tetrapeptide (A2pm->D-ala) & tetrapeptide corsslinked tetrapeptide (A2pm->D-ala)) (middle of chain); Two linked disacharide pentapeptide and tetrapeptide murein units (uncrosslinked, middle of chain); Two linked disacharide tetrapeptide murein units (uncrosslinked, middle of chain); Two linked disacharide tetrapeptide and tripeptide murein units (uncrosslinked, middle of chain); Two linked disacharide pentapeptide and tripeptide murein units (uncrosslinked, middle of chain); L-Methionine; Molybdate; Undecaprenyl-diphospho-N-acetylmuramoyl-(N-acetylglucosamine)-L-ala-D-glu-meso-2,6-diaminopimeloyl-D-ala-D-ala; Undecaprenyl diphosphate; Nitrogen; Nitrite; Nitrate; Uridine; Octanoate (n-C8:0); Phenylacetic acid; Phthiocerol dimycocerosate A (Mtb); Propionate (n-C3:0); Putrescine; Pyridoxine; Pyruvate; Sulfate; L-Valine; Raffinose; Spermidine; D-Ribose; D-Sorbitol; Sulfite; Sulfur; Sucrose; Sulfoacetate; Thymidine; Toluene; Thiosulfate; Undecaprenyl phosphate; Uracil; Xanthosine; Xylan (12 backbone units, 3 glcur side chain); Xylan (4 backbone units, 1 glcur side chain); Xylan (8 backbone units, 2 glcur side chain); Xylotriose; D-Xylose; Xylobiose; L-Xylulose.

Boundary reactions, cytosol, leaves the system: 4-Hydroxy-benzyl alcohol; 5'-deoxyribose; Aminoacetaldehyde; Molybdate.